# Carbon fixation in photosynthetic organisms - Clostridium scatologenes
KEGG pathway csq00710
Organism: Clostridium scatologenes (Prokaryotes > Bacteria > Clostridia > Clostridium)
Projected from a reference pathway through KEGG orthologs, so not all of it need apply to this organism.
Class: Metabolism > Energy metabolism

Reductive pentose phosphate cycle (Calvin cycle) (module M00165, partly present)
1. CO2 + D-Ribulose 1,5-bisphosphate => 3-Phospho-D-glycerate. Reaction R00024. No gene is listed for this step.
2. 3-Phospho-D-glycerate => 3-Phospho-D-glyceroyl phosphate. ATP + 3-Phospho-D-glycerate <=> ADP + 3-Phospho-D-glyceroyl phosphate (R01512, EC 2.7.2.3). Catalysed by phosphoglycerate kinase: CSCA_3827.
3. 3-Phospho-D-glyceroyl phosphate => D-Glyceraldehyde 3-phosphate. D-Glyceraldehyde 3-phosphate + Orthophosphate + NAD+ <=> 3-Phospho-D-glyceroyl phosphate + NADH + H+ (R01061, EC 1.2.1.12, 1.2.1.59). Catalysed by glyceraldehyde 3-phosphate dehydrogenase (phosphorylating): CSCA_3828; glyceraldehyde-3-phosphate dehydrogenase (NAD(P)+) (phosphorylating): CSCA_2458. Alternatively: D-Glyceraldehyde 3-phosphate + Orthophosphate + NADP+ <=> 3-Phospho-D-glyceroyl phosphate + NADPH + H+ (R01063, EC 1.2.1.59). Catalysed by glyceraldehyde-3-phosphate dehydrogenase (NAD(P)+) (phosphorylating): CSCA_2458.
4. D-Glyceraldehyde 3-phosphate <=> Glycerone phosphate (R01015, EC 5.3.1.1). Catalysed by triosephosphate isomerase (TIM): CSCA_3826.
5. D-Glyceraldehyde 3-phosphate + Glycerone phosphate => D-Fructose 1,6-bisphosphate. D-Fructose 1,6-bisphosphate <=> Glycerone phosphate + D-Glyceraldehyde 3-phosphate (R01068, EC 4.1.2.13). Catalysed by fructose-bisphosphate aldolase, class II: CSCA_0117, CSCA_0359, CSCA_1202, CSCA_3798, CSCA_3799, CSCA_3874.
6. D-Fructose 1,6-bisphosphate => D-Fructose 6-phosphate. D-Fructose 1,6-bisphosphate + H2O <=> D-Fructose 6-phosphate + Orthophosphate (R00762, EC 3.1.3.11). Catalysed by fructose-1,6-bisphosphatase II: CSCA_1486; fructose-1,6-bisphosphatase III: CSCA_5128.
7. D-Fructose 6-phosphate + D-Glyceraldehyde 3-phosphate <=> D-Erythrose 4-phosphate + D-Xylulose 5-phosphate (R01067, EC 2.2.1.1). Catalysed by transketolase: CSCA_0021, CSCA_0022, CSCA_0268, CSCA_0269, CSCA_0355, CSCA_0356, CSCA_2302, CSCA_2303, CSCA_4397, CSCA_4398.
8. D-Erythrose 4-phosphate + Glycerone phosphate => Sedoheptulose 1,7-bisphosphate. Sedoheptulose 1,7-bisphosphate <=> Glycerone phosphate + D-Erythrose 4-phosphate (R01829, EC 4.1.2.13). Catalysed by fructose-bisphosphate aldolase, class II: CSCA_0117, CSCA_0359, CSCA_1202, CSCA_3798, CSCA_3799, CSCA_3874.
9. From the product of step 7: D-Erythrose 4-phosphate + D-Fructose 6-phosphate => Sedoheptulose 7-phosphate + D-Glyceraldehyde 3-phosphate. Sedoheptulose 7-phosphate + D-Glyceraldehyde 3-phosphate <=> D-Erythrose 4-phosphate + D-Fructose 6-phosphate (R08575, EC 2.2.1.2). Catalysed by transaldolase: CSCA_4029.
10. From the product of step 8: Sedoheptulose 1,7-bisphosphate => Sedoheptulose 7-phosphate. Reaction R01845. No gene is listed for this step.
11. Sedoheptulose 7-phosphate + D-Glyceraldehyde 3-phosphate <=> D-Ribose 5-phosphate + D-Xylulose 5-phosphate (R01641, EC 2.2.1.1). Catalysed by transketolase: CSCA_0021, CSCA_0022, CSCA_0268, CSCA_0269, CSCA_0355, CSCA_0356, CSCA_2302, CSCA_2303, CSCA_4397, CSCA_4398.
12. D-Ribose 5-phosphate <=> D-Ribulose 5-phosphate (R01056, EC 5.3.1.6). Catalysed by ribose 5-phosphate isomerase B: CSCA_3925.
13. From the product of step 11: D-Xylulose 5-phosphate => D-Ribulose 5-phosphate. D-Ribulose 5-phosphate <=> D-Xylulose 5-phosphate (R01529, EC 5.1.3.1). Catalysed by ribulose-phosphate 3-epimerase: CSCA_2833.
14. D-Ribulose 5-phosphate => D-Ribulose 1,5-bisphosphate. Reaction R01523. No gene is listed for this step.

Further reactions
  Pyruvate => Phosphoenolpyruvate. ATP + Pyruvate + Orthophosphate <=> AMP + Phosphoenolpyruvate + Diphosphate (R00206, EC 2.7.9.1). Catalysed by pyruvate, orthophosphate dikinase: CSCA_1737, CSCA_2051, CSCA_3517.
  Oxaloacetate => Phosphoenolpyruvate. ATP + Oxaloacetate <=> ADP + Phosphoenolpyruvate + CO2 (R00341, EC 4.1.1.49). Catalysed by phosphoenolpyruvate carboxykinase (ATP): CSCA_3681.

Compounds on the reference map, across all species
H2O; CO2; Pyruvate; Oxaloacetate; L-Alanine; L-Aspartate; Phosphoenolpyruvate; D-Fructose 6-phosphate; Glycerone phosphate; D-Ribose 5-phosphate; D-Glyceraldehyde 3-phosphate; (S)-Malate; 3-Phospho-D-glycerate; D-Ribulose 5-phosphate; D-Xylulose 5-phosphate; 3-Phospho-D-glyceroyl phosphate; D-Erythrose 4-phosphate; D-Fructose 1,6-bisphosphate; Sedoheptulose 1,7-bisphosphate; D-Ribulose 1,5-bisphosphate; Sedoheptulose 7-phosphate

Related pathways
  Glycolysis / Gluconeogenesis; Phenylalanine, tyrosine and tryptophan biosynthesis; Glyoxylate and dicarboxylate metabolism; Other carbon fixation pathways
